Chlorophyll degradation in Zingiber officinale

Class: Porphyrin-containing compound metabolism. Proteins placed by automatic annotation (unreviewed entries).

Other members. Genes: ZIOFF_031150 (A0A8J5H618)
